Organism: Magnolia biondii
Source: MapMan bin assignment (PLAZA 5.0)

Genes assigned to this bin (1):
- MBI11_g09458_MAGBIO

MapMan bin: Amino acid metabolism > biosynthesis > aspartate family > aspartate-derived amino acids > methionine > salvage pathway > acireductone dioxygenase (ARD)
Identifier: 4.1.2.2.6.4.5
Parent bin: Amino acid metabolism > biosynthesis > aspartate family > aspartate-derived amino acids > methionine > salvage pathway
